EMBL GEMs Cupriavidus pauculus KF709: Nucleotide Salvage Pathway
Organism: Cupriavidus pauculus KF709
93 reactions and 74 genes.
The model file names no subsystems; reactions are grouped by the subsystem or pathway that their identifiers have in BiGG, VMH, KEGG or MetaCyc, so a group may be only a fragment of its pathway.

reaction | equation | compartment | EC | gene rule | PMID
23PDE2pp: 2',3'-cyclic-nucleotide phosphodiesterase (UMP) (periplasm) | 2',3'-Cyclic UMP + H2O → 3'-UMP + H+ | periplasm | 3.1.4.16 | WP_061956770.1 | -
3NTD2pp: 3'-nucleotidase (UMP) (periplasm) | 3'-UMP + H2O → Phosphate + Uridine | periplasm | 3.1.3.6 | WP_061956770.1 | -
23PDE4pp: 2',3'-cyclic-nucleotide phosphodiesterase (CMP) (periplasm) | 2',3'-Cyclic CMP + H2O → 3'-cmp + H+ | periplasm | 3.1.4.16 | WP_061956770.1 | -
3NTD4pp: 3'-nucleotidase (CMP) (periplasm) | 3'-cmp + H2O → Cytidine + Phosphate | periplasm | 3.1.3.6 | WP_061956770.1 | -
23PDE7pp: 2',3'-cyclic-nucleotide phosphodiesterase (AMP) (periplasm) | 2',3'-Cyclic AMP + H2O → 3'-AMP + H+ | periplasm | 3.1.4.16 | WP_061956770.1 | -
3NTD7pp: 3'-nucleotidase (AMP) (periplasm) | 3'-AMP + H2O → Adenosine + Phosphate | periplasm | 3.1.3.6 | WP_061956770.1 | -
23PDE9pp: 2',3'-cyclic-nucleotide phosphodiesterase (GMP) (periplasm) | 2',3'-Cyclic GMP + H2O → 3'-GMP + H+ | periplasm | 3.1.4.16 | WP_061956770.1 | -
3NTD9pp: 3'-nucleotidase (GMP) (periplasm) | 3'-GMP + H2O → Guanosine + Phosphate | periplasm | 3.1.3.6 | WP_061956770.1 | -
ADK1: Adenylate kinase | AMP + ATP ⇌ 2 ADP | cytosol | 2.7.4.3 | adk | -
ADNCYC: Adenylate cyclase | ATP → CAMP + Diphosphate | cytosol | 4.6.1.1 | WP_061956766.1 | -
PDE1: 3',5'-cyclic-nucleotide phosphodiesterase | CAMP + H2O → AMP + H+ | cytosol | 3.1.4.53 | WP_061954245.1 or WP_061954542.1 or WP_061957407.1 or WP_061958547.1 | -
ADPRDP: ADPribose diphosphatase | ADPribose + H2O → AMP + 2 H+ + Alpha-D-Ribose 5-phosphate | cytosol | 3.6.1.13 | K8O84_RS03265 or K8O84_RS13610 or K8O84_RS15340 | -
AMPN: AMP nucleosidase | AMP + H2O → Adenine + Alpha-D-Ribose 5-phosphate | cytosol | 3.2.2.4 | K8O84_RS23385 | -
ADPT: Adenine phosphoribosyltransferase | Adenine + 5-Phospho-alpha-D-ribose 1-diphosphate → AMP + Diphosphate | cytosol | 2.4.2.8 | K8O84_RS10860 | -
AP4AS: Ap4A synthetase | 2 ATP + H+ → P1,P4-Bis(5'-adenosyl) tetraphosphate + Diphosphate | cytosol | 2.7.7 | WP_061956049.1 | -
AP4AH: Ap4A hydrolase | P1,P4-Bis(5'-adenosyl) tetraphosphate + H2O → 2 ADP + 2 H+ | cytosol | 3.6.1.41 | WP_061952636.1 or K8O84_RS10230 | -
ATPHs: ATP amine hydrolysis (spontaneous) | ATP + H+ + H2O → ITP + Ammonium | cytosol | 3.5.4.18 | none (spontaneous) | -
NTP10: Nucleoside-triphosphatase (ITP) | H2O + ITP → H+ + IDP + Phosphate | cytosol | 3.6.1.5 | WP_061958939.1 | -
NTPP9: Nucleoside triphosphate pyrophosphorylase (itp) | H2O + ITP → H+ + IMP + Diphosphate | cytosol | 3.6.1.8 | WP_061959873.1 | -
NTD11: 5'-nucleotidase (IMP) | H2O + IMP → Inosine + Phosphate | cytosol | 3.1.3.5 | WP_061960284.1 | -
INSH: Inosine hydrolase | H2O + Inosine → Hypoxanthine + D-Ribose | cytosol | 3.2.2.8 | - | -
HXAND: Hypoxanthine dehydrogenase | H2O + Hypoxanthine + NAD+ → H+ + NADH + Xanthine | cytosol | 1.17.1.4 | K8O84_RS18815 or WP_061954096.1 or K8O84_RS11015 or K8O84_RS11010 or (WP_061958464.1 and WP_061958499.1) | -
XAND: Xanthine dehydrogenase | H2O + NAD+ + Xanthine → H+ + NADH + Urate | cytosol | 1.17.1.4 | K8O84_RS18815 or WP_061954096.1 or WP_061957097.1 or K8O84_RS11015 or K8O84_RS11010 or (WP_061958464.1 and WP_061958499.1) | -
XPPT: Xanthine phosphoribosyltransferase | 5-Phospho-alpha-D-ribose 1-diphosphate + Xanthine → Diphosphate + Xanthosine 5'-phosphate | cytosol | 2.4.2.8 | K8O84_RS00290 | -
NTD10: 5'-nucleotidase (XMP) | H2O + Xanthosine 5'-phosphate → Phosphate + Xanthosine | cytosol | 3.1.3.5 | WP_061960284.1 | -
XTSNH: Xanthosine hydrolase | H2O + Xanthosine → D-Ribose + Xanthine | cytosol | 3.2.2.1 | - | -
HXPRT: Hypoxanthine phosphoribosyltransferase (Hypoxanthine) | Hypoxanthine + 5-Phospho-alpha-D-ribose 1-diphosphate → IMP + Diphosphate | cytosol | 2.4.2.8 | K8O84_RS05585 or K8O84_RS00290 | -
PUNP6: Purine-nucleoside phosphorylase (Deoxyinosine) | Deoxyinosine + Phosphate ⇌ 2-Deoxy-D-ribose 1-phosphate + Hypoxanthine | cytosol | 2.4.2.4 | - | -
DURIPP: Deoxyuridine phosphorylase | Deoxyuridine + Phosphate ⇌ 2-Deoxy-D-ribose 1-phosphate + Uracil | cytosol | 2.4.2.4 | WP_061959993.1 | -
TMDPP: Thymidine phosphorylase | Phosphate + Thymidine ⇌ 2-Deoxy-D-ribose 1-phosphate + Thymine | cytosol | 2.4.2.4 | WP_061959993.1 | -
DURADx: Dihydrouracil dehydrogenase (NAD) | 5,6-dihydrouracil + NAD+ ⇌ H+ + NADH + Uracil | cytosol | 1.3.1.1 | - | -
UPPRT: Uracil phosphoribosyltransferase | 5-Phospho-alpha-D-ribose 1-diphosphate + Uracil → Diphosphate + UMP | cytosol | 2.4.2.9 | WP_061952659.1 or upp or WP_061959657.1 | -
NTD2: 5'-nucleotidase (UMP) | H2O + UMP → Phosphate + Uridine | cytosol | 3.1.3.5 | WP_061954627.1 or WP_061960284.1 | -
URIK2: Uridine kinase (GTP:Uridine) | GTP + Uridine → GDP + H+ + UMP | cytosol | 2.7.1.48 | - | -
UMPK: UMP kinase | ATP + UMP ⇌ ADP + UDP | cytosol | 2.7.4.4 | cmk or pyrH | -
INSK: Insosine kinase | ATP + Inosine → ADP + H+ + IMP | cytosol | 2.7.1.73 | - | -
CSND: Cytosine deaminase | Cytosine + H+ + H2O → Ammonium + Uracil | cytosol | 3.5.4.1 | WP_061959655.1 or WP_061960256.1 | -
CYTK1: Cytidylate kinase (CMP) | ATP + CMP ⇌ ADP + CDP | cytosol | 2.7.4.25 | cmk | -
NDPK3: Nucleoside-diphosphate kinase (ATP:CDP) | ATP + CDP ⇌ ADP + CTP | cytosol | 2.7.4.6 | ndk | -
NTP5: Nucleoside-triphosphatase (CTP) | CTP + H2O → CDP + H+ + Phosphate | cytosol | 3.6.1.5 | WP_061958939.1 | -
PYK4: Pyruvate kinase(4) | CDP + H+ + Phosphoenolpyruvate → CTP + Pyruvate | cytosol | 2.7.1.40 | WP_084004158.1 | -
RNTR3: Ribonucleoside triphosphate reductase  CTP | CTP + Reduced thioredoxin → DCTP + H2O + Oxidized thioredoxin | cytosol | 1.17.4.2 | K8O84_RS20135 | -
DCTPD: DCTP deaminase | DCTP + H+ + H2O → DUTP + Ammonium | cytosol | 3.5.4.13 | dcd | -
DUTPDP: DUTP diphosphatase | DUTP + H2O → DUMP + H+ + Diphosphate | cytosol | 3.6.1.23 | WP_061952883.1 | -
NTD1: 5'-nucleotidase (dUMP) | DUMP + H2O → Deoxyuridine + Phosphate | cytosol | 3.1.3.89 | WP_061954627.1 or WP_061960284.1 | -
DURIK1: Deoxyuridine kinase (ATP:Deoxyuridine) | ATP + Deoxyuridine → ADP + DUMP + H+ | cytosol | 2.7.1.21 | - | -
TMDS: Thymidylate synthase | DUMP + 5,10-Methylenetetrahydrofolate → 7,8-Dihydrofolate + DTMP | cytosol | 2.1.1.45 | WP_061957036.1 or WP_061958951.1 | -
DTMPK: DTMP kinase | ATP + DTMP ⇌ ADP + DTDP | cytosol | 2.7.4.9 | tmk | -
NDPK4: Nucleoside-diphosphate kinase (ATP:dTDP) | ATP + DTDP ⇌ ADP + DTTP | cytosol | 2.7.4.6 | ndk | -
NTD5: 5'-nucleotidase (dTMP) | DTMP + H2O → Phosphate + Thymidine | cytosol | 3.1.3.89 | WP_061954627.1 or WP_061960284.1 | -
URIDK2r: Uridylate kinase (dUMP) | ATP + DUMP ⇌ ADP + DUDP | cytosol | 2.7.4.9 | pyrH | -
NDPK6: Nucleoside-diphosphate kinase (ATP:dUDP) | ATP + DUDP ⇌ ADP + DUTP | cytosol | 2.7.4.6 | ndk | -
NDPK7: Nucleoside-diphosphate kinase (ATP:dCDP) | ATP + DCDP ⇌ ADP + DCTP | cytosol | 2.7.4.6 | ndk | -
RNDR3: Ribonucleoside-diphosphate reductase (CDP) | CDP + Reduced thioredoxin → DCDP + H2O + Oxidized thioredoxin | cytosol | 1.17.4.1 | WP_061955393.1 or trxA or WP_061959705.1 or (WP_061955354.1 and K8O84_RS05545) | -
CYTK2: Cytidylate kinase (dCMP) | ATP + DCMP ⇌ ADP + DCDP | cytosol | 2.7.4.25 | cmk | -
DGUNC: Diguanylate cyclase | 2 GTP → 2 Diphosphate + Cyclic diguanosine monophosphate | cytosol | - | WP_061953786.1 or WP_061953788.1 or WP_061955275.1 or K8O84_RS05750 or WP_061955794.1 or K8O84_RS25740 or WP_061957342.1 or WP_061958488.1 or WP_061958572.1 or WP_061959265.1 or WP_061959695.1 or WP_061959760.1 or WP_061960200.1 or WP_084003899.1 | -
GTPHs: GTP amine hydrolysis (spontaneous) | GTP + H+ + H2O → Ammonium + XTP | cytosol | - | none (spontaneous) | -
NTPP11: Nucleoside triphosphate pyrophosphorylase (xtp) | H2O + XTP → H+ + Diphosphate + Xanthosine 5'-phosphate | cytosol | 3.6.1.66 | WP_061959873.1 | -
GUAD: Guanine deaminase | Guanine + H+ + H2O → Ammonium + Xanthine | cytosol | 3.5.4.3 | K8O84_RS22630 or WP_061958467.1 or guaD | -
GUAPRT: Guanine phosphoribosyltransferase | Guanine + 5-Phospho-alpha-D-ribose 1-diphosphate → GMP + Diphosphate | cytosol | 2.4.2.8 | K8O84_RS05585 or K8O84_RS00290 | -
GK1: Guanylate kinase (GMP:ATP) | ATP + GMP ⇌ ADP + GDP | cytosol | 2.7.4.8 | gmk | -
NTD9: 5'-nucleotidase (GMP) | GMP + H2O → Guanosine + Phosphate | cytosol | 3.1.3.5 | WP_061960284.1 | -
LDGUNPD: Linear diguanylate phosphodiesterase | H2O + 5-Phosphoguanylyl(3->5)guanosine → 2 GMP + H+ | cytosol | - | - | -
NDPK1: Nucleoside-diphosphate kinase (ATP:GDP) | ATP + GDP ⇌ ADP + GTP | cytosol | 2.7.4.6 | ndk | -
NDPK2: Nucleoside-diphosphate kinase (ATP:UDP) | ATP + UDP ⇌ ADP + UTP | cytosol | 2.7.4.6 | ndk | -
RNTR4: Ribonucleoside triphosphate reductase  UTP | Reduced thioredoxin + UTP → DUTP + H2O + Oxidized thioredoxin | cytosol | 1.17.4.2 | K8O84_RS20135 | -
NNATr: Nicotinate-nucleotide adenylyltransferase | ATP + H+ + Nicotinate D-ribonucleotide ⇌ Deamino-NAD+ + Diphosphate | cytosol | 2.7.7.18 | WP_061958795.1 | -
NTD12: 5'-nucleotidase (dIMP) | DIMP + H2O → Deoxyinosine + Phosphate | cytosol | - | WP_061960284.1 | -
NTD3: 5'-nucleotidase (dCMP) | DCMP + H2O → Deoxycytidine + Phosphate | cytosol | 3.1.3.89 | WP_061960284.1 | -
NTD4: 5'-nucleotidase (CMP) | CMP + H2O → Cytidine + Phosphate | cytosol | 3.1.3.91 | WP_061960284.1 | -
CYTDK2: Cytidine kinase (GTP) | Cytidine + GTP → CMP + GDP + H+ | cytosol | 2.7.1.48 | - | -
NTD7: 5'-nucleotidase (AMP) | AMP + H2O → Adenosine + Phosphate | cytosol | 3.1.3.5 | WP_061960284.1 | -
ADA: Adenosine deaminase | Adenosine + H+ + H2O → Inosine + Ammonium | cytosol | 3.5.4.4 | K8O84_RS13360 | -
ADNK1: Adenosine kinase | Adenosine + ATP → ADP + AMP + H+ | cytosol | 2.7.1.74 | WP_061955384.1 | -
NTP3: Nucleoside-triphosphatase (GTP) | GTP + H2O → GDP + H+ + Phosphate | cytosol | 3.6.5.6 | WP_061958939.1 | -
NTPP2: Nucleoside triphosphate pyrophosphorylase (gtp) | GTP + H2O → GMP + H+ + Diphosphate | cytosol | 3.6.1.8 | K8O84_RS05700 | -
PYK2: Pyruvate kinase(2) | H+ + Phosphoenolpyruvate + UDP → Pyruvate + UTP | cytosol | 2.7.1.40 | WP_084004158.1 | -
PYK3: Pyruvate kinase(3) | GDP + H+ + Phosphoenolpyruvate → GTP + Pyruvate | cytosol | 2.7.1.40 | WP_084004158.1 | -
RNDR1: Ribonucleoside-diphosphate reductase (ADP) | ADP + Reduced thioredoxin → DADP + H2O + Oxidized thioredoxin | cytosol | 1.17.4.1 | WP_061955393.1 or trxA or WP_061959705.1 or (WP_061955354.1 and K8O84_RS05545) | -
DADK: Deoxyadenylate kinase | ATP + DAMP ⇌ ADP + DADP | cytosol | 2.7.4.3 | WP_061956214.1 or adk | -
NDPK8: Nucleoside-diphosphate kinase (ATP:dADP) | ATP + DADP ⇌ ADP + DATP | cytosol | 2.7.4.6 | ndk | -
NTPP5: Nucleoside triphosphate pyrophosphorylase (datp) | DATP + H2O → DAMP + H+ + Diphosphate | cytosol | 3.6.1.19 | nudB | -
NTD6: 5'-nucleotidase (dAMP) | DAMP + H2O → Deoxyadenosine + Phosphate | cytosol | 3.1.3.89 | WP_061960284.1 | -
DADA: Deoxyadenosine deaminase | Deoxyadenosine + H+ + H2O → Deoxyinosine + Ammonium | cytosol | 3.5.4.4 | K8O84_RS13360 | -
RNDR2: Ribonucleoside-diphosphate reductase (GDP) | GDP + Reduced thioredoxin → DGDP + H2O + Oxidized thioredoxin | cytosol | 1.17.4.1 | WP_061955393.1 or trxA or WP_061959705.1 or (WP_061955354.1 and K8O84_RS05545) | -
DGK1: Deoxyguanylate kinase (dGMP:ATP) | ATP + DGMP ⇌ ADP + DGDP | cytosol | 2.7.4.8 | gmk | -
NDPK5: Nucleoside-diphosphate kinase (ATP:dGDP) | ATP + DGDP ⇌ ADP + DGTP | cytosol | 2.7.4.6 | ndk | -
NTPP1: Nucleoside triphosphate pyrophosphorylase (dgtp) | DGTP + H2O → DGMP + H+ + Diphosphate | cytosol | 3.6.1.19 | K8O84_RS05700 | -
NTD8: 5'-nucleotidase (dGMP) | DGMP + H2O → Deoxyguanosine + Phosphate | cytosol | 3.1.3.89 | WP_061960284.1 | -
NTPTP1: Nucleoside triphosphate tripolyhydrolase | DGTP + H2O → Deoxyguanosine + Inorganic triphosphate | cytosol | 3.1.5.1 | K8O84_RS06630 | -
RNDR4: Ribonucleoside-diphosphate reductase (UDP) | Reduced thioredoxin + UDP → DUDP + H2O + Oxidized thioredoxin | cytosol | 1.17.4.1 | WP_061955393.1 or trxA or WP_061959705.1 or (WP_061955354.1 and K8O84_RS05545) | -
RNTR1: Ribonucleoside triphosphate reductase  ATP | ATP + Reduced thioredoxin → DATP + H2O + Oxidized thioredoxin | cytosol | 1.17.4.2 | K8O84_RS20135 | -
RNTR2: Ribonucleoside triphosphate reductase  GTP | GTP + Reduced thioredoxin → DGTP + H2O + Oxidized thioredoxin | cytosol | 1.17.4.2 | K8O84_RS20135 | -

Genes: WP_061956770.1, K8O84_RS13360, adk, WP_061956766.1, WP_061955384.1, K8O84_RS03265, K8O84_RS13610, K8O84_RS15340, K8O84_RS10860, K8O84_RS23385, WP_061952636.1, K8O84_RS10230, WP_061956049.1, WP_061959655.1, WP_061960256.1, cmk, WP_061956214.1, dcd, gmk, WP_061953786.1, WP_061953788.1, WP_061955275.1, K8O84_RS05750, WP_061955794.1, K8O84_RS25740, WP_061957342.1, WP_061958488.1, WP_061958572.1, WP_061959265.1, WP_061959695.1, WP_061959760.1, WP_061960200.1, WP_084003899.1, tmk, WP_061959993.1, WP_061952883.1, K8O84_RS22630, WP_061958467.1, guaD, K8O84_RS05585, K8O84_RS00290, K8O84_RS18815, WP_061954096.1, K8O84_RS11015, K8O84_RS11010, WP_061958464.1, WP_061958499.1, ndk, WP_061958795.1, WP_061954627.1, WP_061960284.1, WP_061958939.1, K8O84_RS05700, WP_061959873.1, nudB, K8O84_RS06630, WP_061954245.1, WP_061954542.1, WP_061957407.1, WP_061958547.1, WP_084004158.1, WP_061955393.1, trxA, WP_061959705.1, WP_061955354.1, K8O84_RS05545, K8O84_RS20135, WP_061957036.1, WP_061958951.1, pyrH, WP_061952659.1, upp, WP_061959657.1, WP_061957097.1